A KEGG organism pathway
Organism: Roseburia rectibacter (Prokaryotes > Bacteria > Clostridia > Roseburia)
Genes are placed on KEGG's reference pathway by orthology. The organism may not use every step.

[Reactions]
* Acetyl-CoA => Acetoacetyl-CoA. 2 Acetyl-CoA <=> CoA + Acetoacetyl-CoA (R00238, EC 2.3.1.9). Catalysed by acetyl-CoA C-acetyltransferase: H8S51_016195.
* 2-Phosphoglycolate => Glycolate. 2-Phosphoglycolate + H2O <=> Glycolate + Orthophosphate (R01334, EC 3.1.3.18). Catalysed by phosphoglycolate phosphatase: H8S51_012210, H8S51_014930, H8S51_001985.
* Glycine => L-Serine. 5,10-Methylenetetrahydrofolate + Glycine + H2O <=> Tetrahydrofolate + L-Serine (R00945, EC 2.1.2.1). Catalysed by glycine hydroxymethyltransferase: H8S51_014805.
* Acetyl-CoA + Oxaloacetate <=> Citrate. Citrate + CoA <=> Acetyl-CoA + H2O + Oxaloacetate (R00351, EC 2.3.3.1). Catalysed by citrate synthase: H8S51_008335, H8S51_009745.
* Citrate <=> cis-Aconitate. Citrate <=> cis-Aconitate + H2O (R01325, EC 4.2.1.3). Catalysed by aconitate hydratase: H8S51_001405.
* cis-Aconitate <=> Isocitrate. Isocitrate <=> cis-Aconitate + H2O (R01900, EC 4.2.1.3). Catalysed by aconitate hydratase: H8S51_001405.
* L-Glutamate => L-Glutamine. ATP + L-Glutamate + Ammonia <=> ADP + Orthophosphate + L-Glutamine (R00253, EC 6.3.1.2). Catalysed by glutamine synthetase: glnA (H8S51_012885), H8S51_016475.
* D-Glycerate => 2-Phospho-D-glycerate. D-Glycerate + ATP <=> 2-Phospho-D-glycerate + ADP (R08572, EC 2.7.1.165). Catalysed by glycerate 2-kinase: H8S51_012585.
* Ethylene glycol <=> Glycolaldehyde. Ethylene glycol + NAD+ <=> Glycolaldehyde + NADH + H+ (R01781, EC 1.1.1.77). Catalysed by lactaldehyde reductase: fucO (H8S51_006635).

This pathway is Glyoxylate and dicarboxylate metabolism - Roseburia rectibacter.
KEGG pathway rrk00630
Class: Metabolism > Carbohydrate metabolism
